AGORA2 Bifidobacterium adolescentis ERR1022320: genome-scale metabolic model of Bifidobacterium adolescentis ERR1022320 (version 2.01)
AGORA2 reconstructs the metabolism of human-associated microbes: drafts from KBase/ModelSEED refined with the DEMETER pipeline (Heinken et al. 2023, PMID 36658342).

The model has 1053 reactions, 942 metabolites and 504 genes. Metabolites by compartment: cytosol 783, extracellular space 159.

Subsystems (reactions, genes):
- Exchange/demand reaction: 173, 100
- Transport, extracellular: 150, 74
- Glycerophospholipid metabolism: 112, 10
- Fatty acid synthesis: 97, 5
- Cell wall biosynthesis: 35, 17
- Nucleotide interconversion: 33, 17
- Starch and sucrose metabolism: 27, 18
- Valine, leucine, and isoleucine metabolism: 20, 11
- Folate metabolism: 20, 12
- Pentose phosphate pathway: 19, 17
- Ubiquinone and other terpenoid-quinone biosynthesis: 18, 0
- Glycolysis/gluconeogenesis: 18, 15
- Peptide metabolism: 18, 3
- Glycine, serine, alanine, and threonine metabolism: 16, 14
- Methionine and cysteine metabolism: 14, 12
- Plant polysaccharide degradation: 14, 6
- Citric acid cycle: 13, 6
- Terpenoid backbone biosynthesis: 13, 7
- Arginine and proline metabolism: 12, 9
- Aminosugar metabolism: 12, 9
- Pyrimidine synthesis: 12, 18
- Pyruvate metabolism: 11, 10
- Purine synthesis: 11, 11
- Vitamin B12 metabolism: 10, 0
- Phenylalanine metabolism: 10, 10
- Fructose and mannose metabolism: 10, 8
- NAD metabolism: 10, 9
- Histidine metabolism: 9, 9
- CoA synthesis: 8, 7
- Lysine metabolism: 8, 5
- Bile acid metabolism: 8, 0
- Vitamin B6 metabolism: 7, 6
- Heme synthesis: 7, 1
- Thiamine metabolism: 7, 8
- Urea cycle: 6, 3
- Alanine and aspartate metabolism: 6, 5
- Tryptophan metabolism: 6, 5
- Galactose metabolism: 6, 13
- Glutamate metabolism: 6, 8
- Propanoate metabolism: 5, 8
- Vitamin B2 metabolism: 5, 4
- Purine catabolism: 4, 7
- Nucleotide salvage pathway: 4, 3
- Glutathione metabolism: 4, 3
- Inositol phosphate metabolism: 4, 2
- Pentose and glucuronate interconversions: 3, 3
- Reactions with no subsystem: 3, 6
- Cholesterol metabolism: 3, 1
- Tyrosine metabolism: 3, 4
- Unassigned: 3, 2
- Fatty acid oxidation: 2, 0
- Nucleotide sugar metabolism: 2, 4
- Lipopolysaccharide biosynthesis: 2, 2
- tRNA Charging: 2, 1
- Glyoxylate and dicarboxylate metabolism: 2, 2
- Aminobenzoate degradation: 1, 1
- Biotin metabolism: 1, 1
- Benzoate degradation: 1, 3
- Pyrimidine catabolism: 1, 1
- Tetrahydrobiopterin metabolism: 1, 1
- Miscellaneous: 1, 1
- Oxidative phosphorylation: 1, 1
- Lipoate metabolism: 1, 1
- ROS detoxification: 1, 1
- Sulfur metabolism: 1, 1